# Naphthalene degradation - Leuconostoc carnosum
KEGG pathway lcn00626
Organism: Leuconostoc carnosum (Prokaryotes > Bacteria > Bacilli > Leuconostoc)
Genes are placed on KEGG's reference pathway by orthology. The organism may not use every step.
Class: Metabolism > Xenobiotics biodegradation and metabolism

## Reactions
- 1-Hydroxymethylnaphthalene => 1-Naphthaldehyde. 1-Hydroxymethylnaphthalene + NAD+ <=> 1-Naphthaldehyde + NADH + H+ (R06917, EC 1.1.1.1). Catalysed by acetaldehyde dehydrogenase / alcohol dehydrogenase: C270_00220; alcohol dehydrogenase, propanol-preferring: C270_07225.
- (2-Naphthyl)methanol => 2-Naphthaldehyde. (2-Naphthyl)methanol + NAD+ <=> 2-Naphthaldehyde + NADH + H+ (R06927, EC 1.1.1.1). Catalysed by acetaldehyde dehydrogenase / alcohol dehydrogenase: C270_00220; alcohol dehydrogenase, propanol-preferring: C270_07225.
